One subsystem of AGORA2 Bacteroides thetaiotaomicron ERR1022413, a genome-scale metabolic model of Bacteroides thetaiotaomicron ERR1022413, version 2.01: 18 reactions and 4 genes.

1. Hydrolysis of L-alanyl-L-aspartate, EC 3.4.11.23
   L-alanyl-L-aspartate + H2O <=> L-alanine + L-aspartate  (cytosol)
   Genes: (ERR1022413.contigs.RAST.CDS.3202 or ERR1022413.contigs.RAST.CDS.723) or (ERR1022413.contigs.RAST.CDS.4589 or ERR1022413.contigs.RAST.CDS.2442)

2. Hydrolysis of L-alanyl-L-glutamine, EC 3.4.11.23
   L-alanyl-L-glutamine + H2O <=> L-alanine + L-glutamine  (cytosol)
   Genes: (ERR1022413.contigs.RAST.CDS.723 or ERR1022413.contigs.RAST.CDS.3202) or (ERR1022413.contigs.RAST.CDS.2442 or ERR1022413.contigs.RAST.CDS.4589)

3. Hydrolysis of L-alanyl-L-glutamate, EC 3.4.11.23
   L-alanyl-L-glutamate + H2O <=> L-alanine + L-glutamate  (cytosol)
   Genes: (ERR1022413.contigs.RAST.CDS.723 or ERR1022413.contigs.RAST.CDS.3202) or (ERR1022413.contigs.RAST.CDS.4589 or ERR1022413.contigs.RAST.CDS.2442)

4. Hydrolysis of L-alanylglycine, EC 3.4.11.23
   L-alanylglycine + H2O <=> L-alanine + Glycine  (cytosol)
   Genes: (ERR1022413.contigs.RAST.CDS.3202 or ERR1022413.contigs.RAST.CDS.723) or (ERR1022413.contigs.RAST.CDS.4589 or ERR1022413.contigs.RAST.CDS.2442)

5. Hydrolysis of L-alanyl-L-histidine, EC 3.4.11.23
   L-alanyl-L-histidine + H2O <=> L-alanine + L-histidine  (cytosol)
   Genes: (ERR1022413.contigs.RAST.CDS.3202 or ERR1022413.contigs.RAST.CDS.723) or (ERR1022413.contigs.RAST.CDS.2442 or ERR1022413.contigs.RAST.CDS.4589)

6. Hydrolysis of L-alanyl-L-leucine, EC 3.4.11.23
   L-alanyl-L-leucine + H2O <=> L-alanine + L-leucine  (cytosol)
   Genes: (ERR1022413.contigs.RAST.CDS.3202 or ERR1022413.contigs.RAST.CDS.723) or (ERR1022413.contigs.RAST.CDS.4589 or ERR1022413.contigs.RAST.CDS.2442)

7. Hydrolysis of L-alanyl-L-threonine, EC 3.4.11.23
   L-alanyl-L-threonine + H2O <=> L-alanine + L-threonine  (cytosol)
   Genes: (ERR1022413.contigs.RAST.CDS.723 or ERR1022413.contigs.RAST.CDS.3202) or (ERR1022413.contigs.RAST.CDS.2442 or ERR1022413.contigs.RAST.CDS.4589)

8. Hydrolysis of L-methionyl-L-alanine, EC 3.4.11.23
   H2O + L-methionyl-L-alanine <=> L-alanine + L-methionine  (cytosol)
   Genes: (ERR1022413.contigs.RAST.CDS.723 or ERR1022413.contigs.RAST.CDS.3202) or (ERR1022413.contigs.RAST.CDS.4589 or ERR1022413.contigs.RAST.CDS.2442)

9. Hydrolysis of Glycyl-L-methionine, EC 3.4.11.23
   Glycyl-L-methionine + H2O <=> Glycine + L-methionine  (cytosol)
   Genes: (ERR1022413.contigs.RAST.CDS.3202 or ERR1022413.contigs.RAST.CDS.723) or (ERR1022413.contigs.RAST.CDS.2442 or ERR1022413.contigs.RAST.CDS.4589)

10. Hydrolysis of Glycyl-L-asparagine, EC 3.4.11.23
   Glycyl-L-asparagine + H2O <=> L-asparagine + Glycine  (cytosol)
   Genes: (ERR1022413.contigs.RAST.CDS.723 or ERR1022413.contigs.RAST.CDS.3202) or (ERR1022413.contigs.RAST.CDS.2442 or ERR1022413.contigs.RAST.CDS.4589)

11. Hydrolysis of Glycyl-L-aspartate, EC 3.4.11.23
   Glycyl-L-aspartate + H2O <=> L-aspartate + Glycine  (cytosol)
   Genes: (ERR1022413.contigs.RAST.CDS.3202 or ERR1022413.contigs.RAST.CDS.723) or (ERR1022413.contigs.RAST.CDS.2442 or ERR1022413.contigs.RAST.CDS.4589)

12. Hydrolysis of Glycyl-L-glutamine, EC 3.4.11.23
   Glycyl-L-glutamine + H2O <=> L-glutamine + Glycine  (cytosol)
   Genes: (ERR1022413.contigs.RAST.CDS.3202 or ERR1022413.contigs.RAST.CDS.723) or (ERR1022413.contigs.RAST.CDS.2442 or ERR1022413.contigs.RAST.CDS.4589)

13. Hydrolysis of Glycyl-L-glutamate, EC 3.4.11.23
   Glycyl-L-glutamate + H2O <=> L-glutamate + Glycine  (cytosol)
   Genes: (ERR1022413.contigs.RAST.CDS.3202 or ERR1022413.contigs.RAST.CDS.723) or (ERR1022413.contigs.RAST.CDS.2442 or ERR1022413.contigs.RAST.CDS.4589)

14. Hydrolysis of Glycylleucine, EC 3.4.11.2
   Glycylleucine + H2O <=> Glycine + L-leucine  (cytosol)
   Genes: (ERR1022413.contigs.RAST.CDS.723 or ERR1022413.contigs.RAST.CDS.3202) or (ERR1022413.contigs.RAST.CDS.4589 or ERR1022413.contigs.RAST.CDS.2442)

15. Hydrolysis of Glycylphenylalanine, EC 3.4.11.2
   Glycylphenylalanine + H2O <=> Glycine + L-phenylalanine  (cytosol)
   Genes: (ERR1022413.contigs.RAST.CDS.723 or ERR1022413.contigs.RAST.CDS.3202) or (ERR1022413.contigs.RAST.CDS.4589 or ERR1022413.contigs.RAST.CDS.2442)

16. Hydrolysis of Prolylglycine, EC 3.4.13.18
   Glycylproline + H2O <=> Glycine + L-proline  (cytosol)
   Genes: (ERR1022413.contigs.RAST.CDS.3202 or ERR1022413.contigs.RAST.CDS.723) or (ERR1022413.contigs.RAST.CDS.4589 or ERR1022413.contigs.RAST.CDS.2442)

17. Hydrolysis of Glycyl-L-tyrosine, EC 3.4.11.23
   Glycyl-L-tyrosine + H2O <=> Glycine + L-tyrosine  (cytosol)
   Genes: (ERR1022413.contigs.RAST.CDS.723 or ERR1022413.contigs.RAST.CDS.3202) or (ERR1022413.contigs.RAST.CDS.4589 or ERR1022413.contigs.RAST.CDS.2442)

18. Gly-Cys aminopeptidase
   Gly-Cys + H2O => L-cysteine + Glycine  (cytosol)
   Genes: (ERR1022413.contigs.RAST.CDS.723 or ERR1022413.contigs.RAST.CDS.3202) or (ERR1022413.contigs.RAST.CDS.4589 or ERR1022413.contigs.RAST.CDS.2442)

Genes: ERR1022413.contigs.RAST.CDS.3202, ERR1022413.contigs.RAST.CDS.723, ERR1022413.contigs.RAST.CDS.4589, ERR1022413.contigs.RAST.CDS.2442

Subsystem: Peptide metabolism